Complex: Predicted complex HP-PLSCR4
Organism: Homo sapiens
Complex Portal accession: CPX-17346

Components:
1. HP (Haptoglobin, UniProt P00738)
2. PLSCR4 (Phospholipid scramblase 4, UniProt Q9NRQ2)

hu.MAP: huMAP3_00841.1
Evidence: machine learning method evidence used in automatic assertion (ECO:0008004)